EMBL GEMs Marininema halotolerans DSM 45789: Fatty Acid Degradation
Organism: Marininema halotolerans DSM 45789
3 reactions and 7 genes.
The model file names no subsystems; reactions are grouped by the subsystem or pathway that their identifiers have in BiGG, VMH, KEGG or MetaCyc, so a group may be only a fragment of its pathway.

1. Acyl-CoA dehydrogenase (butanoyl-CoA), EC 1.3.99.2
   Crotonoyl-CoA + H+ + NADH → Butanoyl-CoA + NAD+  (cytosol)
   Genes: WP_091832185.1 or WP_091832949.1 or WP_091832952.1 or WP_091837616.1

2. Acyl-CoA dehydrogenase (hexanoyl-CoA), EC 1.3.1.44
   H+ + Trans-Hex-2-enoyl-CoA + NADH → Hexanoyl-CoA (n-C6:0CoA) + NAD+  (cytosol)
   Genes: WP_091832949.1 or WP_091832952.1

3. Fatty acid  CoA ligase  tetradecanoate
   ATP + CoA + Tetradecanoate (n-C14:0) → AMP + Diphosphate + Tetradecanoyl-CoA (n-C14:0CoA)  (cytosol)
   Genes: WP_091835181.1 or WP_091837024.1 or WP_091837614.1